Pathway: Pentose and glucuronate interconversions - Exiguobacterium sp. U13-1
KEGG pathway exu00040
Organism: Exiguobacterium sp. U13-1 (Prokaryotes > Bacteria > Bacilli > Exiguobacterium)
The steps and any description are KEGG's general ones. This genome's genes are matched to them by orthology.
Class: Metabolism > Carbohydrate metabolism

Reactions:
  UDP-glucose <=> UDP-glucuronate. UDP-glucose + H2O + 2 NAD+ <=> UDP-glucuronate + 2 NADH + 2 H+ (R00286, EC 1.1.1.22). Catalysed by UDPglucose 6-dehydrogenase: ESP131_00145.
  D-Glucose 1-phosphate => UDP-glucose. UTP + D-Glucose 1-phosphate <=> Diphosphate + UDP-glucose (R00289, EC 2.7.7.9). Catalysed by UTP--glucose-1-phosphate uridylyltransferase: ESP131_00065, ESP131_09265.
  D-Ribulose 5-phosphate <=> D-Xylulose 5-phosphate (R01529, EC 5.1.3.1). Catalysed by ribulose-phosphate 3-epimerase: ESP131_12935.
  D-Ribitol 5-phosphate <=> D-Ribulose 5-phosphate. D-Ribitol 5-phosphate + NADP+ <=> D-Ribulose 5-phosphate + NADPH + H+ (R01525, EC 1.1.1.405). Catalysed by ribitol-5-phosphate 2-dehydrogenase (NADP+): ESP131_03400.
  D-Ribitol 5-phosphate <=> CDP-ribitol. CTP + D-Ribitol 5-phosphate <=> Diphosphate + CDP-ribitol (R02921, EC 2.7.7.40). Catalysed by D-ribitol-5-phosphate cytidylyltransferase: ESP131_03395.
